Organism: Anaerotignum faecicola. Proteins placed by automatic annotation (unreviewed entries).

Member: fructose-bisphosphatase (EC 3.1.3.11). Genes: fbp (KGMB03357_02300, A0A401LAM4)
  beta-D-fructose 1,6-bisphosphate + H2O = beta-D-fructose 6-phosphate + phosphate [RHEA:11064]
Member: glucose-6-phosphate isomerase (EC 5.3.1.9). Genes: pgi (KGMB03357_05560, A0A401LBY1)
  alpha-D-glucose 6-phosphate = beta-D-fructose 6-phosphate [RHEA:11816]
Member: triose-phosphate isomerase (EC 5.3.1.1). Genes: tpi (KGMB03357_00310, A0A401LA64)
  D-glyceraldehyde 3-phosphate = dihydroxyacetone phosphate [RHEA:18585]
Member: L-serine ammonia-lyase (EC 4.3.1.17). Genes: sdhB (KGMB03357_14260, A0A401LEE5)
  L-serine = pyruvate + NH4(+) [RHEA:19169]
Member: pyruvate carboxylase (EC 6.4.1.1). Genes: pycA (KGMB03357_16760, A0A401LF70)
  hydrogencarbonate + pyruvate + ATP = oxaloacetate + ADP + phosphate + H(+) [RHEA:20844]

Pathway: gluconeogenesis (carbohydrate biosynthesis) in Anaerotignum faecicola.
